Organism: Zobellia galactanivorans. Proteins placed by automatic annotation (unreviewed entries).

Sub-pathway: S-adenosyl-L-methionine from L-methionine
Step 1 of 1: methionine adenosyltransferase (EC 2.5.1.6). Genes: metK (zobellia_856, G0L247)
  L-methionine + ATP + H2O = S-adenosyl-L-methionine + phosphate + diphosphate [RHEA:21080]

Pathway: S-adenosyl-L-methionine biosynthesis (amino-acid biosynthesis) in Zobellia galactanivorans.
